Oxidative Phosphorylation in Desulfovibrio dechloracetivorans BerOc1
Subsystem of EMBL GEMs Desulfovibrio dechloracetivorans BerOc1, a genome-scale metabolic model of Desulfovibrio dechloracetivorans BerOc1. It holds 10 reactions and 26 genes.
The model file names no subsystems; reactions are grouped by the subsystem or pathway that their identifiers have in BiGG, VMH, KEGG or MetaCyc, so a group may be only a fragment of its pathway.

1. Dimethyl sulfoxide reductase (Demethylmenaquinol 8) (DMSOR2e)
   2-Demethylmenaquinol 8 [cytosol] + Dimethyl sulfoxide [extracellular space] => 2-Demethylmenaquinone 8 [cytosol] + Dimethyl sulfide [extracellular space] + H2O [extracellular space]

2. Formate dehydrogenase (quinone-8: 2 protons) (FDH2), EC 1.2.2.1
   Formate [cytosol] + 3 H+ [cytosol] + Ubiquinone-8 [cytosol] => CO2 [cytosol] + Ubiquinol-8 [cytosol] + 2 H+ [extracellular space]
   Genes: WP_084641695.1

3. Glucose dehydrogenase (ubiquinone-8 as acceptor) (periplasm) (GLCDpp)
   Ubiquinone-8 [cytosol] + D-Glucose [periplasm] + H2O [periplasm] => Ubiquinol-8 [cytosol] + D-Gluconate [periplasm] + H+ [periplasm]
   Genes: WP_071546108.1

4. L-Lactate dehydrogenase (ubiquinone) (L_LACD2), EC 1.1.2.3
   L-Lactate + Ubiquinone-8 => Pyruvate + Ubiquinol-8  (cytosol)
   Genes: WP_071546465.1 or (WP_071544169.1 and WP_071545341.1 and WP_071545342.1) or (WP_071545341.1 and WP_071545342.1 and WP_071545343.1)

5. L-Lactate dehydrogenase (menaquinone) (L_LACD3), EC 1.1.2.3
   L-Lactate + Menaquinone 8 => Menaquinol 8 + Pyruvate  (cytosol)
   Genes: WP_071546465.1 or (WP_071544169.1 and WP_071545341.1 and WP_071545342.1) or (WP_071545341.1 and WP_071545342.1 and WP_071545343.1)

6. NADH dehydrogenase (menaquinone-8 & 3 protons) (periplasm) (NADH17pp), EC 1.6.5.3
   4 H+ [cytosol] + Menaquinone 8 [cytosol] + NADH [cytosol] => Menaquinol 8 [cytosol] + NAD+ [cytosol] + 3 H+ [periplasm]
   Genes: WP_071544666.1 and WP_071544667.1 and WP_071544668.1 and WP_071544669.1 and WP_071544670.1 and WP_071544674.1 and WP_071544675.1 and WP_071544676.1 and WP_071544677.1 and WP_071544678.1 and WP_071547014.1 and WP_084641110.1

7. QRr
   H+ + NADPH + Ubiquinone => NADP+ + Ubiquinol  (cytosol)
   Genes: WP_071544369.1

8. Thioredoxin reductase (NADPH) (TRDR), EC 1.8.1.9
   H+ + NADPH + Oxidized thioredoxin => NADP+ + Reduced thioredoxin  (cytosol)
   Genes: WP_071544742.1 or WP_071545216.1 or WP_071545627.1 or WP_071547204.1

9. Cytochrome oxidase bd (plastocianine-8  2 protons) (periplasm) (CYTBDpp_1)
   0.5 O2 + Plastoquinol => H2O + Plastoquinone  (periplasm)
   Genes: WP_071544672.1 and WP_071544673.1

10. NAD(P)H dehydrogenase (plastoquinone-8 & 3 protons) (periplasm) (NDH1_2p)
   4 H+ [cytosol] + NADH [cytosol] + Plastoquinone [periplasm] => NAD+ [cytosol] + 3 H+ [periplasm] + Plastoquinol [periplasm]

Genes: WP_071544672.1, WP_071544673.1, WP_084641695.1, WP_071546108.1, WP_071546465.1, WP_071544169.1, WP_071545341.1, WP_071545342.1, WP_071545343.1, WP_071544666.1, WP_071544667.1, WP_071544668.1, WP_071544669.1, WP_071544670.1, WP_071544674.1, WP_071544675.1, WP_071544676.1, WP_071544677.1, WP_071544678.1, WP_071547014.1, WP_084641110.1, WP_071544369.1, WP_071544742.1, WP_071545216.1, WP_071545627.1, WP_071547204.1